One subsystem of AGORA2 Enhydrobacter aerosaccus ATCC 27094, a genome-scale metabolic model of Enhydrobacter aerosaccus ATCC 27094, version 2.01: 151 reactions and 125 genes (part 3 of 4).

69. 8-methyl-3-hydroxy-decanoyl-ACP hydro-lyase, EC 4.2.1.59
   8-methyl-3-hydroxy-decanoyl-ACP -> 8-methyl-trans-dec-2-enoyl-ACP + H2O  (cytosol)
   MetaNetX MNXR27643

70. 8mtdec2eACP[c][e]:nad[c]P+ oxidoreductase (A-specific), EC 1.3.1.10
   8-methyl-trans-dec-2-enoyl-ACP + H+ + NADPH -> 8-methyl-decanoyl-ACP + NADP+  (cytosol)
   Genes: Enhydrobacter_aerosaccus_ATCC_27094__.RAST.CDS.6270
   MetaNetX MNXR27644

71. 8-methyl-decanoyl-ACPmalonyl-[acyl-carrier-protein] C-acyltransferase (decarboxylating), EC 2.3.1.41
   8-methyl-decanoyl-ACP + H+ + Malonyl-[acyl-carrier protein] -> 10-methyl-3-oxo-dodecanoyl-ACP + acyl carrier protein + CO2  (cytosol)
   Genes: (Enhydrobacter_aerosaccus_ATCC_27094__.RAST.CDS.1992 or Enhydrobacter_aerosaccus_ATCC_27094__.RAST.CDS.5247) and Enhydrobacter_aerosaccus_ATCC_27094__.RAST.CDS.5043
   MetaNetX MNXR47557

72. 10-methyl-3-oxo-dodecanoyl-ACPNADP+ oxidoreductase, EC 1.1.1.100
   10-methyl-3-oxo-dodecanoyl-ACP + H+ + NADPH <-> 10-methyl-3-hydroxy-dodecanoyl-ACP + NADP+  (cytosol)
   Genes: Enhydrobacter_aerosaccus_ATCC_27094__.RAST.CDS.2492 or Enhydrobacter_aerosaccus_ATCC_27094__.RAST.CDS.3199 or Enhydrobacter_aerosaccus_ATCC_27094__.RAST.CDS.2328 or Enhydrobacter_aerosaccus_ATCC_27094__.RAST.CDS.4736 or Enhydrobacter_aerosaccus_ATCC_27094__.RAST.CDS.3054 or Enhydrobacter_aerosaccus_ATCC_27094__.RAST.CDS.1196 or Enhydrobacter_aerosaccus_ATCC_27094__.RAST.CDS.5249 or Enhydrobacter_aerosaccus_ATCC_27094__.RAST.CDS.4885 or Enhydrobacter_aerosaccus_ATCC_27094__.RAST.CDS.3715 or Enhydrobacter_aerosaccus_ATCC_27094__.RAST.CDS.3710 or Enhydrobacter_aerosaccus_ATCC_27094__.RAST.CDS.4724 or Enhydrobacter_aerosaccus_ATCC_27094__.RAST.CDS.6266 or Enhydrobacter_aerosaccus_ATCC_27094__.RAST.CDS.4316 or Enhydrobacter_aerosaccus_ATCC_27094__.RAST.CDS.2186 or Enhydrobacter_aerosaccus_ATCC_27094__.RAST.CDS.54 or Enhydrobacter_aerosaccus_ATCC_27094__.RAST.CDS.2268 or Enhydrobacter_aerosaccus_ATCC_27094__.RAST.CDS.3730 or Enhydrobacter_aerosaccus_ATCC_27094__.RAST.CDS.3623 or Enhydrobacter_aerosaccus_ATCC_27094__.RAST.CDS.2865 or Enhydrobacter_aerosaccus_ATCC_27094__.RAST.CDS.130 or Enhydrobacter_aerosaccus_ATCC_27094__.RAST.CDS.3894 or Enhydrobacter_aerosaccus_ATCC_27094__.RAST.CDS.280 or Enhydrobacter_aerosaccus_ATCC_27094__.RAST.CDS.213 or Enhydrobacter_aerosaccus_ATCC_27094__.RAST.CDS.3082 or Enhydrobacter_aerosaccus_ATCC_27094__.RAST.CDS.2226 or Enhydrobacter_aerosaccus_ATCC_27094__.RAST.CDS.3613 or Enhydrobacter_aerosaccus_ATCC_27094__.RAST.CDS.3614 or Enhydrobacter_aerosaccus_ATCC_27094__.RAST.CDS.5828 or Enhydrobacter_aerosaccus_ATCC_27094__.RAST.CDS.2843 or Enhydrobacter_aerosaccus_ATCC_27094__.RAST.CDS.4899 or Enhydrobacter_aerosaccus_ATCC_27094__.RAST.CDS.6297 or Enhydrobacter_aerosaccus_ATCC_27094__.RAST.CDS.4494 or Enhydrobacter_aerosaccus_ATCC_27094__.RAST.CDS.4595 or Enhydrobacter_aerosaccus_ATCC_27094__.RAST.CDS.3596 or Enhydrobacter_aerosaccus_ATCC_27094__.RAST.CDS.2337 or Enhydrobacter_aerosaccus_ATCC_27094__.RAST.CDS.6690 or Enhydrobacter_aerosaccus_ATCC_27094__.RAST.CDS.2274 or Enhydrobacter_aerosaccus_ATCC_27094__.RAST.CDS.2732 or Enhydrobacter_aerosaccus_ATCC_27094__.RAST.CDS.3703 or Enhydrobacter_aerosaccus_ATCC_27094__.RAST.CDS.4884 or Enhydrobacter_aerosaccus_ATCC_27094__.RAST.CDS.6458 or Enhydrobacter_aerosaccus_ATCC_27094__.RAST.CDS.2031 or Enhydrobacter_aerosaccus_ATCC_27094__.RAST.CDS.4956 or Enhydrobacter_aerosaccus_ATCC_27094__.RAST.CDS.69 or Enhydrobacter_aerosaccus_ATCC_27094__.RAST.CDS.6378 or Enhydrobacter_aerosaccus_ATCC_27094__.RAST.CDS.5837 or Enhydrobacter_aerosaccus_ATCC_27094__.RAST.CDS.5535 or Enhydrobacter_aerosaccus_ATCC_27094__.RAST.CDS.55 or Enhydrobacter_aerosaccus_ATCC_27094__.RAST.CDS.1189 or Enhydrobacter_aerosaccus_ATCC_27094__.RAST.CDS.3717
   MetaNetX MNXR27646

73. 10-methyl-3-hydroxy-dodecanoyl-ACP hydro-lyase, EC 4.2.1.59
   10-methyl-3-hydroxy-dodecanoyl-ACP -> 10-methyl-trans-dodec-2-enoyl-ACP + H2O  (cytosol)
   MetaNetX MNXR27647

74. 10mtddec2eACP[c][e]:nad[c]P+ oxidoreductase (A-specific), EC 1.3.1.10
   10-methyl-trans-dodec-2-enoyl-ACP + H+ + NADPH -> 10-methyl-dodecanoyl-ACP + NADP+  (cytosol)
   Genes: Enhydrobacter_aerosaccus_ATCC_27094__.RAST.CDS.6270
   MetaNetX MNXR27648

75. 10-methyl-trans-dodec-2-enoyl-ACPNAD+ oxidoreductase (A-specific), EC 1.3.1.9
   10-methyl-trans-dodec-2-enoyl-ACP + H+ + NADH -> 10-methyl-dodecanoyl-ACP + NAD+  (cytosol)
   Genes: Enhydrobacter_aerosaccus_ATCC_27094__.RAST.CDS.5459 or Enhydrobacter_aerosaccus_ATCC_27094__.RAST.CDS.3213 or Enhydrobacter_aerosaccus_ATCC_27094__.RAST.CDS.6384 or Enhydrobacter_aerosaccus_ATCC_27094__.RAST.CDS.6548
   MetaNetX MNXR27710

76. 8-methyl-trans-dec-2-enoyl-ACPNAD+ oxidoreductase (A-specific), EC 1.3.1.9
   8-methyl-trans-dec-2-enoyl-ACP + H+ + NADH -> 8-methyl-decanoyl-ACP + NAD+  (cytosol)
   Genes: Enhydrobacter_aerosaccus_ATCC_27094__.RAST.CDS.5459 or Enhydrobacter_aerosaccus_ATCC_27094__.RAST.CDS.3213 or Enhydrobacter_aerosaccus_ATCC_27094__.RAST.CDS.6548 or Enhydrobacter_aerosaccus_ATCC_27094__.RAST.CDS.6384
   MetaNetX MNXR27709

77. 6-methyl-trans-oct-2-enoyl-ACPNAD+ oxidoreductase (A-specific), EC 1.3.1.9
   6-methyl-trans-oct-2-enoyl-ACP + H+ + NADH -> 6-methyl-octanoyl-ACP + NAD+  (cytosol)
   Genes: Enhydrobacter_aerosaccus_ATCC_27094__.RAST.CDS.6384 or Enhydrobacter_aerosaccus_ATCC_27094__.RAST.CDS.6548 or Enhydrobacter_aerosaccus_ATCC_27094__.RAST.CDS.3213 or Enhydrobacter_aerosaccus_ATCC_27094__.RAST.CDS.5459
   MetaNetX MNXR27708

78. 4-methyl-trans-hex-2-enoyl-ACPNAD+ oxidoreductase (A-specific), EC 1.3.1.9
   4-methyl-trans-hex-2-enoyl-ACP + H+ + NADH -> 4-methyl-hexanoyl-ACP + NAD+  (cytosol)
   Genes: Enhydrobacter_aerosaccus_ATCC_27094__.RAST.CDS.5459 or Enhydrobacter_aerosaccus_ATCC_27094__.RAST.CDS.3213 or Enhydrobacter_aerosaccus_ATCC_27094__.RAST.CDS.6548 or Enhydrobacter_aerosaccus_ATCC_27094__.RAST.CDS.6384
   MetaNetX MNXR27707

79. 4-methyl-pentanoyl-ACPmalonyl-[acyl-carrier-protein] C-acyltransferase (decarboxylating), EC 2.3.1.41
   4-methyl-pentanoyl-ACP + H+ + Malonyl-[acyl-carrier protein] -> 6-methyl-3-oxo-heptanoyl-ACP + acyl carrier protein + CO2  (cytosol)
   Genes: (Enhydrobacter_aerosaccus_ATCC_27094__.RAST.CDS.5247 or Enhydrobacter_aerosaccus_ATCC_27094__.RAST.CDS.1992) and Enhydrobacter_aerosaccus_ATCC_27094__.RAST.CDS.5043
   MetaNetX MNXR47569

80. 6-methyl-3-oxo-heptanoyl-ACPNADP+ oxidoreductase, EC 1.1.1.100
   6-methyl-3-oxo-heptanoyl-ACP + H+ + NADPH <-> 6-methyl-3-hydroxy-heptanoyl-ACP + NADP+  (cytosol)
   Genes: Enhydrobacter_aerosaccus_ATCC_27094__.RAST.CDS.3730 or Enhydrobacter_aerosaccus_ATCC_27094__.RAST.CDS.2268 or Enhydrobacter_aerosaccus_ATCC_27094__.RAST.CDS.3623 or Enhydrobacter_aerosaccus_ATCC_27094__.RAST.CDS.2865 or Enhydrobacter_aerosaccus_ATCC_27094__.RAST.CDS.130 or Enhydrobacter_aerosaccus_ATCC_27094__.RAST.CDS.213 or Enhydrobacter_aerosaccus_ATCC_27094__.RAST.CDS.280 or Enhydrobacter_aerosaccus_ATCC_27094__.RAST.CDS.3894 or Enhydrobacter_aerosaccus_ATCC_27094__.RAST.CDS.2226 or Enhydrobacter_aerosaccus_ATCC_27094__.RAST.CDS.3082 or Enhydrobacter_aerosaccus_ATCC_27094__.RAST.CDS.3613 or Enhydrobacter_aerosaccus_ATCC_27094__.RAST.CDS.3614 or Enhydrobacter_aerosaccus_ATCC_27094__.RAST.CDS.3199 or Enhydrobacter_aerosaccus_ATCC_27094__.RAST.CDS.2492 or Enhydrobacter_aerosaccus_ATCC_27094__.RAST.CDS.3054 or Enhydrobacter_aerosaccus_ATCC_27094__.RAST.CDS.4736 or Enhydrobacter_aerosaccus_ATCC_27094__.RAST.CDS.2328 or Enhydrobacter_aerosaccus_ATCC_27094__.RAST.CDS.5249 or Enhydrobacter_aerosaccus_ATCC_27094__.RAST.CDS.1196 or Enhydrobacter_aerosaccus_ATCC_27094__.RAST.CDS.3715 or Enhydrobacter_aerosaccus_ATCC_27094__.RAST.CDS.4885 or Enhydrobacter_aerosaccus_ATCC_27094__.RAST.CDS.3710 or Enhydrobacter_aerosaccus_ATCC_27094__.RAST.CDS.2186 or Enhydrobacter_aerosaccus_ATCC_27094__.RAST.CDS.6266 or Enhydrobacter_aerosaccus_ATCC_27094__.RAST.CDS.4724 or Enhydrobacter_aerosaccus_ATCC_27094__.RAST.CDS.4316 or Enhydrobacter_aerosaccus_ATCC_27094__.RAST.CDS.54 or Enhydrobacter_aerosaccus_ATCC_27094__.RAST.CDS.6458 or Enhydrobacter_aerosaccus_ATCC_27094__.RAST.CDS.69 or Enhydrobacter_aerosaccus_ATCC_27094__.RAST.CDS.4956 or Enhydrobacter_aerosaccus_ATCC_27094__.RAST.CDS.2031 or Enhydrobacter_aerosaccus_ATCC_27094__.RAST.CDS.6378 or Enhydrobacter_aerosaccus_ATCC_27094__.RAST.CDS.5837 or Enhydrobacter_aerosaccus_ATCC_27094__.RAST.CDS.5535 or Enhydrobacter_aerosaccus_ATCC_27094__.RAST.CDS.3717 or Enhydrobacter_aerosaccus_ATCC_27094__.RAST.CDS.1189 or Enhydrobacter_aerosaccus_ATCC_27094__.RAST.CDS.55 or Enhydrobacter_aerosaccus_ATCC_27094__.RAST.CDS.2843 or Enhydrobacter_aerosaccus_ATCC_27094__.RAST.CDS.5828 or Enhydrobacter_aerosaccus_ATCC_27094__.RAST.CDS.4899 or Enhydrobacter_aerosaccus_ATCC_27094__.RAST.CDS.4595 or Enhydrobacter_aerosaccus_ATCC_27094__.RAST.CDS.4494 or Enhydrobacter_aerosaccus_ATCC_27094__.RAST.CDS.6297 or Enhydrobacter_aerosaccus_ATCC_27094__.RAST.CDS.3596 or Enhydrobacter_aerosaccus_ATCC_27094__.RAST.CDS.2274 or Enhydrobacter_aerosaccus_ATCC_27094__.RAST.CDS.6690 or Enhydrobacter_aerosaccus_ATCC_27094__.RAST.CDS.2337 or Enhydrobacter_aerosaccus_ATCC_27094__.RAST.CDS.2732 or Enhydrobacter_aerosaccus_ATCC_27094__.RAST.CDS.4884 or Enhydrobacter_aerosaccus_ATCC_27094__.RAST.CDS.3703
   MetaNetX MNXR27688

81. 3-oxoacyl-[acyl-carrier-protein] synthase (n-C6:0), EC 2.3.1.41
   Butyryl-ACP (n-C4:0ACP) + H+ + Malonyl-[acyl-carrier protein] -> 3-Oxohexanoyl-[acyl-carrier protein] + acyl carrier protein + CO2  (cytosol)
   Genes: (Enhydrobacter_aerosaccus_ATCC_27094__.RAST.CDS.5043 and (Enhydrobacter_aerosaccus_ATCC_27094__.RAST.CDS.5247 or Enhydrobacter_aerosaccus_ATCC_27094__.RAST.CDS.1992)) or Enhydrobacter_aerosaccus_ATCC_27094__.RAST.CDS.6549
   MetaNetX MNXR81385

82. 3-oxoacyl-[acyl-carrier-protein] reductase (n-C6:0), EC 1.1.1.100
   3-Oxohexanoyl-[acyl-carrier protein] + H+ + NADPH <-> (R)-3-Hydroxyhexanoyl-[acyl-carrier protein] + NADP+  (cytosol)
   Genes: Enhydrobacter_aerosaccus_ATCC_27094__.RAST.CDS.5535 or Enhydrobacter_aerosaccus_ATCC_27094__.RAST.CDS.3717 or Enhydrobacter_aerosaccus_ATCC_27094__.RAST.CDS.1189 or Enhydrobacter_aerosaccus_ATCC_27094__.RAST.CDS.55 or Enhydrobacter_aerosaccus_ATCC_27094__.RAST.CDS.6378 or Enhydrobacter_aerosaccus_ATCC_27094__.RAST.CDS.5837 or Enhydrobacter_aerosaccus_ATCC_27094__.RAST.CDS.4956 or Enhydrobacter_aerosaccus_ATCC_27094__.RAST.CDS.69 or Enhydrobacter_aerosaccus_ATCC_27094__.RAST.CDS.2031 or Enhydrobacter_aerosaccus_ATCC_27094__.RAST.CDS.6458 or Enhydrobacter_aerosaccus_ATCC_27094__.RAST.CDS.2732 or Enhydrobacter_aerosaccus_ATCC_27094__.RAST.CDS.4884 or Enhydrobacter_aerosaccus_ATCC_27094__.RAST.CDS.3703 or Enhydrobacter_aerosaccus_ATCC_27094__.RAST.CDS.2274 or Enhydrobacter_aerosaccus_ATCC_27094__.RAST.CDS.6690 or Enhydrobacter_aerosaccus_ATCC_27094__.RAST.CDS.2337 or Enhydrobacter_aerosaccus_ATCC_27094__.RAST.CDS.4595 or Enhydrobacter_aerosaccus_ATCC_27094__.RAST.CDS.4494 or Enhydrobacter_aerosaccus_ATCC_27094__.RAST.CDS.6297 or Enhydrobacter_aerosaccus_ATCC_27094__.RAST.CDS.3596 or Enhydrobacter_aerosaccus_ATCC_27094__.RAST.CDS.2843 or Enhydrobacter_aerosaccus_ATCC_27094__.RAST.CDS.5828 or Enhydrobacter_aerosaccus_ATCC_27094__.RAST.CDS.4899 or Enhydrobacter_aerosaccus_ATCC_27094__.RAST.CDS.3614 or Enhydrobacter_aerosaccus_ATCC_27094__.RAST.CDS.3613 or Enhydrobacter_aerosaccus_ATCC_27094__.RAST.CDS.280 or Enhydrobacter_aerosaccus_ATCC_27094__.RAST.CDS.213 or Enhydrobacter_aerosaccus_ATCC_27094__.RAST.CDS.3894 or Enhydrobacter_aerosaccus_ATCC_27094__.RAST.CDS.3082 or Enhydrobacter_aerosaccus_ATCC_27094__.RAST.CDS.2226 or Enhydrobacter_aerosaccus_ATCC_27094__.RAST.CDS.130 or Enhydrobacter_aerosaccus_ATCC_27094__.RAST.CDS.2865 or Enhydrobacter_aerosaccus_ATCC_27094__.RAST.CDS.3730 or Enhydrobacter_aerosaccus_ATCC_27094__.RAST.CDS.2268 or Enhydrobacter_aerosaccus_ATCC_27094__.RAST.CDS.3623 or Enhydrobacter_aerosaccus_ATCC_27094__.RAST.CDS.4316 or Enhydrobacter_aerosaccus_ATCC_27094__.RAST.CDS.6266 or Enhydrobacter_aerosaccus_ATCC_27094__.RAST.CDS.4724 or Enhydrobacter_aerosaccus_ATCC_27094__.RAST.CDS.2186 or Enhydrobacter_aerosaccus_ATCC_27094__.RAST.CDS.54 or Enhydrobacter_aerosaccus_ATCC_27094__.RAST.CDS.5249 or Enhydrobacter_aerosaccus_ATCC_27094__.RAST.CDS.1196 or Enhydrobacter_aerosaccus_ATCC_27094__.RAST.CDS.3715 or Enhydrobacter_aerosaccus_ATCC_27094__.RAST.CDS.4885 or Enhydrobacter_aerosaccus_ATCC_27094__.RAST.CDS.3710 or Enhydrobacter_aerosaccus_ATCC_27094__.RAST.CDS.3199 or Enhydrobacter_aerosaccus_ATCC_27094__.RAST.CDS.2492 or Enhydrobacter_aerosaccus_ATCC_27094__.RAST.CDS.4736 or Enhydrobacter_aerosaccus_ATCC_27094__.RAST.CDS.3054 or Enhydrobacter_aerosaccus_ATCC_27094__.RAST.CDS.2328
   MetaNetX MNXR68190

83. 6-methyl-heptanoyl-ACPmalonyl-[acyl-carrier-protein] C-acyltransferase (decarboxylating), EC 2.3.1.41
   6-methyl-heptanoyl-ACP + H+ + Malonyl-[acyl-carrier protein] -> 8-methyl-3-oxo-nonanoyl-ACP + acyl carrier protein + CO2  (cytosol)
   Genes: (Enhydrobacter_aerosaccus_ATCC_27094__.RAST.CDS.1992 or Enhydrobacter_aerosaccus_ATCC_27094__.RAST.CDS.5247) and Enhydrobacter_aerosaccus_ATCC_27094__.RAST.CDS.5043
   MetaNetX MNXR47570

84. 8-methyl-3-oxo-nonanoyl-ACPNADP+ oxidoreductase, EC 1.1.1.100
   8-methyl-3-oxo-nonanoyl-ACP + H+ + NADPH <-> 8-methyl-3-hydroxy-nonanoyl-ACP + NADP+  (cytosol)
   Genes: Enhydrobacter_aerosaccus_ATCC_27094__.RAST.CDS.3703 or Enhydrobacter_aerosaccus_ATCC_27094__.RAST.CDS.4884 or Enhydrobacter_aerosaccus_ATCC_27094__.RAST.CDS.2732 or Enhydrobacter_aerosaccus_ATCC_27094__.RAST.CDS.6690 or Enhydrobacter_aerosaccus_ATCC_27094__.RAST.CDS.2337 or Enhydrobacter_aerosaccus_ATCC_27094__.RAST.CDS.2274 or Enhydrobacter_aerosaccus_ATCC_27094__.RAST.CDS.3596 or Enhydrobacter_aerosaccus_ATCC_27094__.RAST.CDS.4494 or Enhydrobacter_aerosaccus_ATCC_27094__.RAST.CDS.6297 or Enhydrobacter_aerosaccus_ATCC_27094__.RAST.CDS.4595 or Enhydrobacter_aerosaccus_ATCC_27094__.RAST.CDS.4899 or Enhydrobacter_aerosaccus_ATCC_27094__.RAST.CDS.5828 or Enhydrobacter_aerosaccus_ATCC_27094__.RAST.CDS.2843 or Enhydrobacter_aerosaccus_ATCC_27094__.RAST.CDS.55 or Enhydrobacter_aerosaccus_ATCC_27094__.RAST.CDS.1189 or Enhydrobacter_aerosaccus_ATCC_27094__.RAST.CDS.3717 or Enhydrobacter_aerosaccus_ATCC_27094__.RAST.CDS.5535 or Enhydrobacter_aerosaccus_ATCC_27094__.RAST.CDS.5837 or Enhydrobacter_aerosaccus_ATCC_27094__.RAST.CDS.6378 or Enhydrobacter_aerosaccus_ATCC_27094__.RAST.CDS.2031 or Enhydrobacter_aerosaccus_ATCC_27094__.RAST.CDS.4956 or Enhydrobacter_aerosaccus_ATCC_27094__.RAST.CDS.69 or Enhydrobacter_aerosaccus_ATCC_27094__.RAST.CDS.6458 or Enhydrobacter_aerosaccus_ATCC_27094__.RAST.CDS.54 or Enhydrobacter_aerosaccus_ATCC_27094__.RAST.CDS.6266 or Enhydrobacter_aerosaccus_ATCC_27094__.RAST.CDS.2186 or Enhydrobacter_aerosaccus_ATCC_27094__.RAST.CDS.4724 or Enhydrobacter_aerosaccus_ATCC_27094__.RAST.CDS.4316 or Enhydrobacter_aerosaccus_ATCC_27094__.RAST.CDS.4885 or Enhydrobacter_aerosaccus_ATCC_27094__.RAST.CDS.3710 or Enhydrobacter_aerosaccus_ATCC_27094__.RAST.CDS.3715 or Enhydrobacter_aerosaccus_ATCC_27094__.RAST.CDS.5249 or Enhydrobacter_aerosaccus_ATCC_27094__.RAST.CDS.1196 or Enhydrobacter_aerosaccus_ATCC_27094__.RAST.CDS.2328 or Enhydrobacter_aerosaccus_ATCC_27094__.RAST.CDS.3054 or Enhydrobacter_aerosaccus_ATCC_27094__.RAST.CDS.4736 or Enhydrobacter_aerosaccus_ATCC_27094__.RAST.CDS.2492 or Enhydrobacter_aerosaccus_ATCC_27094__.RAST.CDS.3199 or Enhydrobacter_aerosaccus_ATCC_27094__.RAST.CDS.3614 or Enhydrobacter_aerosaccus_ATCC_27094__.RAST.CDS.3613 or Enhydrobacter_aerosaccus_ATCC_27094__.RAST.CDS.3082 or Enhydrobacter_aerosaccus_ATCC_27094__.RAST.CDS.2226 or Enhydrobacter_aerosaccus_ATCC_27094__.RAST.CDS.3894 or Enhydrobacter_aerosaccus_ATCC_27094__.RAST.CDS.280 or Enhydrobacter_aerosaccus_ATCC_27094__.RAST.CDS.213 or Enhydrobacter_aerosaccus_ATCC_27094__.RAST.CDS.2865 or Enhydrobacter_aerosaccus_ATCC_27094__.RAST.CDS.130 or Enhydrobacter_aerosaccus_ATCC_27094__.RAST.CDS.3623 or Enhydrobacter_aerosaccus_ATCC_27094__.RAST.CDS.2268 or Enhydrobacter_aerosaccus_ATCC_27094__.RAST.CDS.3730
   MetaNetX MNXR27692

85. 3-oxoacyl-[acyl-carrier-protein] synthase (n-C8:0), EC 2.3.1.41
   H+ + Hexanoyl-ACP (n-C6:0ACP) + Malonyl-[acyl-carrier protein] -> 3-Oxooctanoyl-[acyl-carrier protein] + acyl carrier protein + CO2  (cytosol)
   Genes: ((Enhydrobacter_aerosaccus_ATCC_27094__.RAST.CDS.1992 or Enhydrobacter_aerosaccus_ATCC_27094__.RAST.CDS.5247) and Enhydrobacter_aerosaccus_ATCC_27094__.RAST.CDS.5043) or Enhydrobacter_aerosaccus_ATCC_27094__.RAST.CDS.6549
   MetaNetX MNXR81386

86. 3-oxoacyl-[acyl-carrier-protein] reductase (n-C8:0), EC 1.1.1.100
   3-Oxooctanoyl-[acyl-carrier protein] + H+ + NADPH <-> (R)-3-Hydroxyoctanoyl-[acyl-carrier protein] + NADP+  (cytosol)
   Genes: Enhydrobacter_aerosaccus_ATCC_27094__.RAST.CDS.2732 or Enhydrobacter_aerosaccus_ATCC_27094__.RAST.CDS.3703 or Enhydrobacter_aerosaccus_ATCC_27094__.RAST.CDS.4884 or Enhydrobacter_aerosaccus_ATCC_27094__.RAST.CDS.2337 or Enhydrobacter_aerosaccus_ATCC_27094__.RAST.CDS.6690 or Enhydrobacter_aerosaccus_ATCC_27094__.RAST.CDS.2274 or Enhydrobacter_aerosaccus_ATCC_27094__.RAST.CDS.6297 or Enhydrobacter_aerosaccus_ATCC_27094__.RAST.CDS.4494 or Enhydrobacter_aerosaccus_ATCC_27094__.RAST.CDS.4595 or Enhydrobacter_aerosaccus_ATCC_27094__.RAST.CDS.3596 or Enhydrobacter_aerosaccus_ATCC_27094__.RAST.CDS.5828 or Enhydrobacter_aerosaccus_ATCC_27094__.RAST.CDS.2843 or Enhydrobacter_aerosaccus_ATCC_27094__.RAST.CDS.4899 or Enhydrobacter_aerosaccus_ATCC_27094__.RAST.CDS.5535 or Enhydrobacter_aerosaccus_ATCC_27094__.RAST.CDS.55 or Enhydrobacter_aerosaccus_ATCC_27094__.RAST.CDS.1189 or Enhydrobacter_aerosaccus_ATCC_27094__.RAST.CDS.3717 or Enhydrobacter_aerosaccus_ATCC_27094__.RAST.CDS.6378 or Enhydrobacter_aerosaccus_ATCC_27094__.RAST.CDS.5837 or Enhydrobacter_aerosaccus_ATCC_27094__.RAST.CDS.2031 or Enhydrobacter_aerosaccus_ATCC_27094__.RAST.CDS.4956 or Enhydrobacter_aerosaccus_ATCC_27094__.RAST.CDS.69 or Enhydrobacter_aerosaccus_ATCC_27094__.RAST.CDS.6458 or Enhydrobacter_aerosaccus_ATCC_27094__.RAST.CDS.4724 or Enhydrobacter_aerosaccus_ATCC_27094__.RAST.CDS.6266 or Enhydrobacter_aerosaccus_ATCC_27094__.RAST.CDS.4316 or Enhydrobacter_aerosaccus_ATCC_27094__.RAST.CDS.2186 or Enhydrobacter_aerosaccus_ATCC_27094__.RAST.CDS.54 or Enhydrobacter_aerosaccus_ATCC_27094__.RAST.CDS.5249 or Enhydrobacter_aerosaccus_ATCC_27094__.RAST.CDS.1196 or Enhydrobacter_aerosaccus_ATCC_27094__.RAST.CDS.3710 or Enhydrobacter_aerosaccus_ATCC_27094__.RAST.CDS.4885 or Enhydrobacter_aerosaccus_ATCC_27094__.RAST.CDS.3715 or Enhydrobacter_aerosaccus_ATCC_27094__.RAST.CDS.2492 or Enhydrobacter_aerosaccus_ATCC_27094__.RAST.CDS.3199 or Enhydrobacter_aerosaccus_ATCC_27094__.RAST.CDS.2328 or Enhydrobacter_aerosaccus_ATCC_27094__.RAST.CDS.4736 or Enhydrobacter_aerosaccus_ATCC_27094__.RAST.CDS.3054 or Enhydrobacter_aerosaccus_ATCC_27094__.RAST.CDS.3613 or Enhydrobacter_aerosaccus_ATCC_27094__.RAST.CDS.3614 or Enhydrobacter_aerosaccus_ATCC_27094__.RAST.CDS.3894 or Enhydrobacter_aerosaccus_ATCC_27094__.RAST.CDS.280 or Enhydrobacter_aerosaccus_ATCC_27094__.RAST.CDS.213 or Enhydrobacter_aerosaccus_ATCC_27094__.RAST.CDS.3082 or Enhydrobacter_aerosaccus_ATCC_27094__.RAST.CDS.2226 or Enhydrobacter_aerosaccus_ATCC_27094__.RAST.CDS.2865 or Enhydrobacter_aerosaccus_ATCC_27094__.RAST.CDS.130 or Enhydrobacter_aerosaccus_ATCC_27094__.RAST.CDS.2268 or Enhydrobacter_aerosaccus_ATCC_27094__.RAST.CDS.3730 or Enhydrobacter_aerosaccus_ATCC_27094__.RAST.CDS.3623
   MetaNetX MNXR68191

87. 8-methyl-nonanoyl-ACPmalonyl-[acyl-carrier-protein] C-acyltransferase (decarboxylating), EC 2.3.1.41
   8-methyl-nonanoyl-ACP + H+ + Malonyl-[acyl-carrier protein] -> 10-methyl-3-oxo-undecanoyl-ACP + acyl carrier protein + CO2  (cytosol)
   Genes: (Enhydrobacter_aerosaccus_ATCC_27094__.RAST.CDS.1992 or Enhydrobacter_aerosaccus_ATCC_27094__.RAST.CDS.5247) and Enhydrobacter_aerosaccus_ATCC_27094__.RAST.CDS.5043
   MetaNetX MNXR47571

88. 10-methyl-3-oxo-undecanoyl-ACPNADP+ oxidoreductase, EC 1.1.1.100
   10-methyl-3-oxo-undecanoyl-ACP + H+ + NADPH <-> 10-methyl-3-hydroxy-undecanoyl-ACP + NADP+  (cytosol)
   Genes: Enhydrobacter_aerosaccus_ATCC_27094__.RAST.CDS.2186 or Enhydrobacter_aerosaccus_ATCC_27094__.RAST.CDS.6266 or Enhydrobacter_aerosaccus_ATCC_27094__.RAST.CDS.4724 or Enhydrobacter_aerosaccus_ATCC_27094__.RAST.CDS.4316 or Enhydrobacter_aerosaccus_ATCC_27094__.RAST.CDS.54 or Enhydrobacter_aerosaccus_ATCC_27094__.RAST.CDS.1196 or Enhydrobacter_aerosaccus_ATCC_27094__.RAST.CDS.5249 or Enhydrobacter_aerosaccus_ATCC_27094__.RAST.CDS.4885 or Enhydrobacter_aerosaccus_ATCC_27094__.RAST.CDS.3710 or Enhydrobacter_aerosaccus_ATCC_27094__.RAST.CDS.3715 or Enhydrobacter_aerosaccus_ATCC_27094__.RAST.CDS.3199 or Enhydrobacter_aerosaccus_ATCC_27094__.RAST.CDS.2492 or Enhydrobacter_aerosaccus_ATCC_27094__.RAST.CDS.3054 or Enhydrobacter_aerosaccus_ATCC_27094__.RAST.CDS.4736 or Enhydrobacter_aerosaccus_ATCC_27094__.RAST.CDS.2328 or Enhydrobacter_aerosaccus_ATCC_27094__.RAST.CDS.3614 or Enhydrobacter_aerosaccus_ATCC_27094__.RAST.CDS.3613 or Enhydrobacter_aerosaccus_ATCC_27094__.RAST.CDS.213 or Enhydrobacter_aerosaccus_ATCC_27094__.RAST.CDS.280 or Enhydrobacter_aerosaccus_ATCC_27094__.RAST.CDS.3894 or Enhydrobacter_aerosaccus_ATCC_27094__.RAST.CDS.3082 or Enhydrobacter_aerosaccus_ATCC_27094__.RAST.CDS.2226 or Enhydrobacter_aerosaccus_ATCC_27094__.RAST.CDS.2865 or Enhydrobacter_aerosaccus_ATCC_27094__.RAST.CDS.130 or Enhydrobacter_aerosaccus_ATCC_27094__.RAST.CDS.3730 or Enhydrobacter_aerosaccus_ATCC_27094__.RAST.CDS.2268 or Enhydrobacter_aerosaccus_ATCC_27094__.RAST.CDS.3623 or Enhydrobacter_aerosaccus_ATCC_27094__.RAST.CDS.2732 or Enhydrobacter_aerosaccus_ATCC_27094__.RAST.CDS.4884 or Enhydrobacter_aerosaccus_ATCC_27094__.RAST.CDS.3703 or Enhydrobacter_aerosaccus_ATCC_27094__.RAST.CDS.2274 or Enhydrobacter_aerosaccus_ATCC_27094__.RAST.CDS.6690 or Enhydrobacter_aerosaccus_ATCC_27094__.RAST.CDS.2337 or Enhydrobacter_aerosaccus_ATCC_27094__.RAST.CDS.4595 or Enhydrobacter_aerosaccus_ATCC_27094__.RAST.CDS.6297 or Enhydrobacter_aerosaccus_ATCC_27094__.RAST.CDS.4494 or Enhydrobacter_aerosaccus_ATCC_27094__.RAST.CDS.3596 or Enhydrobacter_aerosaccus_ATCC_27094__.RAST.CDS.2843 or Enhydrobacter_aerosaccus_ATCC_27094__.RAST.CDS.5828 or Enhydrobacter_aerosaccus_ATCC_27094__.RAST.CDS.4899 or Enhydrobacter_aerosaccus_ATCC_27094__.RAST.CDS.5535 or Enhydrobacter_aerosaccus_ATCC_27094__.RAST.CDS.3717 or Enhydrobacter_aerosaccus_ATCC_27094__.RAST.CDS.1189 or Enhydrobacter_aerosaccus_ATCC_27094__.RAST.CDS.55 or Enhydrobacter_aerosaccus_ATCC_27094__.RAST.CDS.6378 or Enhydrobacter_aerosaccus_ATCC_27094__.RAST.CDS.5837 or Enhydrobacter_aerosaccus_ATCC_27094__.RAST.CDS.69 or Enhydrobacter_aerosaccus_ATCC_27094__.RAST.CDS.4956 or Enhydrobacter_aerosaccus_ATCC_27094__.RAST.CDS.2031 or Enhydrobacter_aerosaccus_ATCC_27094__.RAST.CDS.6458
   MetaNetX MNXR27696

89. beta-ketoacyl-ACP synthase, EC 2.3.1.41
   Acetyl-ACP + H+ + Malonyl-[acyl-carrier protein] -> acyl carrier protein + Acetoacetyl-ACP + CO2  (cytosol)
   Genes: ((Enhydrobacter_aerosaccus_ATCC_27094__.RAST.CDS.1992 or Enhydrobacter_aerosaccus_ATCC_27094__.RAST.CDS.5247) and Enhydrobacter_aerosaccus_ATCC_27094__.RAST.CDS.5043) or Enhydrobacter_aerosaccus_ATCC_27094__.RAST.CDS.6549
   MetaNetX MNXR83172

90. 3-oxoacyl-[acyl-carrier-protein] reductase (n-C4:0), EC 1.1.1.100
   Acetoacetyl-ACP + H+ + NADPH <-> (3R)-3-Hydroxyacyl-[acyl-carrier protein] + NADP+  (cytosol)
   Genes: Enhydrobacter_aerosaccus_ATCC_27094__.RAST.CDS.3717 or Enhydrobacter_aerosaccus_ATCC_27094__.RAST.CDS.1189 or Enhydrobacter_aerosaccus_ATCC_27094__.RAST.CDS.55 or Enhydrobacter_aerosaccus_ATCC_27094__.RAST.CDS.5535 or Enhydrobacter_aerosaccus_ATCC_27094__.RAST.CDS.5837 or Enhydrobacter_aerosaccus_ATCC_27094__.RAST.CDS.6378 or Enhydrobacter_aerosaccus_ATCC_27094__.RAST.CDS.69 or Enhydrobacter_aerosaccus_ATCC_27094__.RAST.CDS.4956 or Enhydrobacter_aerosaccus_ATCC_27094__.RAST.CDS.2031 or Enhydrobacter_aerosaccus_ATCC_27094__.RAST.CDS.6458 or Enhydrobacter_aerosaccus_ATCC_27094__.RAST.CDS.4884 or Enhydrobacter_aerosaccus_ATCC_27094__.RAST.CDS.3703 or Enhydrobacter_aerosaccus_ATCC_27094__.RAST.CDS.2732 or Enhydrobacter_aerosaccus_ATCC_27094__.RAST.CDS.2274 or Enhydrobacter_aerosaccus_ATCC_27094__.RAST.CDS.6690 or Enhydrobacter_aerosaccus_ATCC_27094__.RAST.CDS.2337 or Enhydrobacter_aerosaccus_ATCC_27094__.RAST.CDS.3596 or Enhydrobacter_aerosaccus_ATCC_27094__.RAST.CDS.4595 or Enhydrobacter_aerosaccus_ATCC_27094__.RAST.CDS.4494 or Enhydrobacter_aerosaccus_ATCC_27094__.RAST.CDS.6297 or Enhydrobacter_aerosaccus_ATCC_27094__.RAST.CDS.4899 or Enhydrobacter_aerosaccus_ATCC_27094__.RAST.CDS.2843 or Enhydrobacter_aerosaccus_ATCC_27094__.RAST.CDS.5828 or Enhydrobacter_aerosaccus_ATCC_27094__.RAST.CDS.3613 or Enhydrobacter_aerosaccus_ATCC_27094__.RAST.CDS.3614 or Enhydrobacter_aerosaccus_ATCC_27094__.RAST.CDS.2226 or Enhydrobacter_aerosaccus_ATCC_27094__.RAST.CDS.3082 or Enhydrobacter_aerosaccus_ATCC_27094__.RAST.CDS.213 or Enhydrobacter_aerosaccus_ATCC_27094__.RAST.CDS.280 or Enhydrobacter_aerosaccus_ATCC_27094__.RAST.CDS.3894 or Enhydrobacter_aerosaccus_ATCC_27094__.RAST.CDS.2865 or Enhydrobacter_aerosaccus_ATCC_27094__.RAST.CDS.130 or Enhydrobacter_aerosaccus_ATCC_27094__.RAST.CDS.3623 or Enhydrobacter_aerosaccus_ATCC_27094__.RAST.CDS.2268 or Enhydrobacter_aerosaccus_ATCC_27094__.RAST.CDS.3730 or Enhydrobacter_aerosaccus_ATCC_27094__.RAST.CDS.54 or Enhydrobacter_aerosaccus_ATCC_27094__.RAST.CDS.6266 or Enhydrobacter_aerosaccus_ATCC_27094__.RAST.CDS.4724 or Enhydrobacter_aerosaccus_ATCC_27094__.RAST.CDS.4316 or Enhydrobacter_aerosaccus_ATCC_27094__.RAST.CDS.2186 or Enhydrobacter_aerosaccus_ATCC_27094__.RAST.CDS.3715 or Enhydrobacter_aerosaccus_ATCC_27094__.RAST.CDS.4885 or Enhydrobacter_aerosaccus_ATCC_27094__.RAST.CDS.3710 or Enhydrobacter_aerosaccus_ATCC_27094__.RAST.CDS.5249 or Enhydrobacter_aerosaccus_ATCC_27094__.RAST.CDS.1196 or Enhydrobacter_aerosaccus_ATCC_27094__.RAST.CDS.3054 or Enhydrobacter_aerosaccus_ATCC_27094__.RAST.CDS.4736 or Enhydrobacter_aerosaccus_ATCC_27094__.RAST.CDS.2328 or Enhydrobacter_aerosaccus_ATCC_27094__.RAST.CDS.3199 or Enhydrobacter_aerosaccus_ATCC_27094__.RAST.CDS.2492
   MetaNetX MNXR74285

91. enoyl-[acyl-carrier-protein] reductase (NADPH) (n-C10:0), EC 1.3.1.10
   H+ + NADPH + trans-Dec-2-enoyl-[acyl-carrier protein] -> Decanoyl-ACP (n-C10:0ACP) + NADP+  (cytosol)
   Genes: Enhydrobacter_aerosaccus_ATCC_27094__.RAST.CDS.6270
   MetaNetX MNXR68769

92. 10mtundec2eACP[c][e]:nad[c]P+ oxidoreductase (A-specific), EC 1.3.1.10
   10-methyl-trans-undec-2-enoyl-ACP + H+ + NADPH -> 10-methyl-undecanoyl-ACP + NADP+  (cytosol)
   Genes: Enhydrobacter_aerosaccus_ATCC_27094__.RAST.CDS.6270
   MetaNetX MNXR27698

93. 10-methyl-trans-undec-2-enoyl-ACPNAD+ oxidoreductase (A-specific), EC 1.3.1.9
   10-methyl-trans-undec-2-enoyl-ACP + H+ + NADH -> 10-methyl-undecanoyl-ACP + NAD+  (cytosol)
   Genes: Enhydrobacter_aerosaccus_ATCC_27094__.RAST.CDS.3213 or Enhydrobacter_aerosaccus_ATCC_27094__.RAST.CDS.5459 or Enhydrobacter_aerosaccus_ATCC_27094__.RAST.CDS.6548 or Enhydrobacter_aerosaccus_ATCC_27094__.RAST.CDS.6384
   MetaNetX MNXR27722

94. enoyl-[acyl-carrier-protein] reductase (NADH) (n-C12:0), EC 1.3.1.9
   H+ + NADH + trans-Dodec-2-enoyl-[acyl-carrier protein] -> Dodecanoyl-ACP (n-C12:0ACP) + NAD+  (cytosol)
   Genes: Enhydrobacter_aerosaccus_ATCC_27094__.RAST.CDS.6548 or Enhydrobacter_aerosaccus_ATCC_27094__.RAST.CDS.6384 or Enhydrobacter_aerosaccus_ATCC_27094__.RAST.CDS.5459 or Enhydrobacter_aerosaccus_ATCC_27094__.RAST.CDS.3213
   MetaNetX MNXR68770

95. enoyl-[acyl-carrier-protein] reductase (NADPH) (n-C12:0), EC 1.3.1.10
   H+ + NADPH + trans-Dodec-2-enoyl-[acyl-carrier protein] -> Dodecanoyl-ACP (n-C12:0ACP) + NADP+  (cytosol)
   Genes: Enhydrobacter_aerosaccus_ATCC_27094__.RAST.CDS.6270
   MetaNetX MNXR68771

96. 12mttritec2eACP[c][e]:nad[c]P+ oxidoreductase (A-specific), EC 1.3.1.10
   12-methyl-trans-tridec-2-enoyl-ACP + H+ + NADPH -> 12-methyl-tridecanoyl-ACP + NADP+  (cytosol)
   Genes: Enhydrobacter_aerosaccus_ATCC_27094__.RAST.CDS.6270
   MetaNetX MNXR27702

97. 12-methyl-trans-tridec-2-enoyl-ACPNAD+ oxidoreductase (A-specific), EC 1.3.1.9
   12-methyl-trans-tridec-2-enoyl-ACP + H+ + NADH -> 12-methyl-tridecanoyl-ACP + NAD+  (cytosol)
   Genes: Enhydrobacter_aerosaccus_ATCC_27094__.RAST.CDS.3213 or Enhydrobacter_aerosaccus_ATCC_27094__.RAST.CDS.5459 or Enhydrobacter_aerosaccus_ATCC_27094__.RAST.CDS.6548 or Enhydrobacter_aerosaccus_ATCC_27094__.RAST.CDS.6384
   MetaNetX MNXR27723

98. enoyl-[acyl-carrier-protein] reductase (NADH) (n-C14:0), EC 1.3.1.9
   H+ + NADH + trans-Tetradec-2-enoyl-[acyl-carrier protein] -> Myristoyl-ACP (n-C14:0ACP) + NAD+  (cytosol)
   Genes: Enhydrobacter_aerosaccus_ATCC_27094__.RAST.CDS.6384 or Enhydrobacter_aerosaccus_ATCC_27094__.RAST.CDS.6548 or Enhydrobacter_aerosaccus_ATCC_27094__.RAST.CDS.5459 or Enhydrobacter_aerosaccus_ATCC_27094__.RAST.CDS.3213
   MetaNetX MNXR68773

99. enoyl-[acyl-carrier-protein] reductase (NADPH) (n-C14:0), EC 1.3.1.10
   H+ + NADPH + trans-Tetradec-2-enoyl-[acyl-carrier protein] -> Myristoyl-ACP (n-C14:0ACP) + NADP+  (cytosol)
   Genes: Enhydrobacter_aerosaccus_ATCC_27094__.RAST.CDS.6270
   MetaNetX MNXR68774

100. 14mtpentdec2eACP[c][e]:nad[c]P+ oxidoreductase (A-specific), EC 1.3.1.10
   14-methyl-trans-pentadec-2-enoyl-ACP + H+ + NADPH -> 14-methyl-pentadecanoyl-ACP + NADP+  (cytosol)
   Genes: Enhydrobacter_aerosaccus_ATCC_27094__.RAST.CDS.6270
   MetaNetX MNXR27706

101. 14-methyl-trans-pentadec-2-enoyl-ACPNAD+ oxidoreductase (A-specific), EC 1.3.1.9
   14-methyl-trans-pentadec-2-enoyl-ACP + H+ + NADH -> 14-methyl-pentadecanoyl-ACP + NAD+  (cytosol)
   Genes: Enhydrobacter_aerosaccus_ATCC_27094__.RAST.CDS.3213 or Enhydrobacter_aerosaccus_ATCC_27094__.RAST.CDS.5459 or Enhydrobacter_aerosaccus_ATCC_27094__.RAST.CDS.6384 or Enhydrobacter_aerosaccus_ATCC_27094__.RAST.CDS.6548
   MetaNetX MNXR27724

102. enoyl-[acyl-carrier-protein] reductase (NADH) (n-C16:0), EC 1.3.1.9
   H+ + NADH + trans-Hexadec-2-enoyl-[acyl-carrier protein] -> NAD+ + Palmitoyl-ACP (n-C16:0ACP)  (cytosol)
   Genes: Enhydrobacter_aerosaccus_ATCC_27094__.RAST.CDS.3213 or Enhydrobacter_aerosaccus_ATCC_27094__.RAST.CDS.5459 or Enhydrobacter_aerosaccus_ATCC_27094__.RAST.CDS.6384 or Enhydrobacter_aerosaccus_ATCC_27094__.RAST.CDS.6548
   MetaNetX MNXR74372

103. enoyl-[acyl-carrier-protein] reductase (NADPH) (n-C16:0), EC 1.3.1.10
   H+ + NADPH + trans-Hexadec-2-enoyl-[acyl-carrier protein] -> NADP+ + Palmitoyl-ACP (n-C16:0ACP)  (cytosol)
   Genes: Enhydrobacter_aerosaccus_ATCC_27094__.RAST.CDS.6270
   MetaNetX MNXR74373

104. enoyl-[acyl-carrier-protein] reductase (NADH) (n-C18:0), EC 1.3.1.9
   H+ + NADH + trans-octadec-2-enoyl-[acyl-carrier protein] -> NAD+ + Octadecanoyl-ACP (n-C18:0ACP)  (cytosol)
   Genes: Enhydrobacter_aerosaccus_ATCC_27094__.RAST.CDS.6548 or Enhydrobacter_aerosaccus_ATCC_27094__.RAST.CDS.6384 or Enhydrobacter_aerosaccus_ATCC_27094__.RAST.CDS.3213 or Enhydrobacter_aerosaccus_ATCC_27094__.RAST.CDS.5459
   MetaNetX MNXR27738

105. enoyl-[acyl-carrier-protein] reductase (NADPH) (n-C18:0), EC 1.3.1.10
   H+ + NADPH + trans-octadec-2-enoyl-[acyl-carrier protein] -> NADP+ + Octadecanoyl-ACP (n-C18:0ACP)  (cytosol)
   Genes: Enhydrobacter_aerosaccus_ATCC_27094__.RAST.CDS.6270
   MetaNetX MNXR27737

106. enoyl-[acyl-carrier-protein] reductase (NADH) (n-C4:0), EC 1.3.1.9
   But-2-enoyl-[acyl-carrier protein] + H+ + NADH -> Butyryl-ACP (n-C4:0ACP) + NAD+  (cytosol)
   Genes: Enhydrobacter_aerosaccus_ATCC_27094__.RAST.CDS.3213 or Enhydrobacter_aerosaccus_ATCC_27094__.RAST.CDS.5459 or Enhydrobacter_aerosaccus_ATCC_27094__.RAST.CDS.6384 or Enhydrobacter_aerosaccus_ATCC_27094__.RAST.CDS.6548

107. enoyl-[acyl-carrier-protein] reductase (NADPH) (n-C4:0), EC 1.3.1.10
   But-2-enoyl-[acyl-carrier protein] + H+ + NADPH -> Butyryl-ACP (n-C4:0ACP) + NADP+  (cytosol)
   Genes: Enhydrobacter_aerosaccus_ATCC_27094__.RAST.CDS.6270
   MetaNetX MNXR1844

108. 4mtpent2eACP[c][e]:nad[c]P+ oxidoreductase (A-specific), EC 1.3.1.10
   4-methyl-trans-pent-2-enoyl-ACP + H+ + NADPH -> 4-methyl-pentanoyl-ACP + NADP+  (cytosol)
   Genes: Enhydrobacter_aerosaccus_ATCC_27094__.RAST.CDS.6270
   MetaNetX MNXR27686

109. 4-methyl-trans-pent-2-enoyl-ACPNAD+ oxidoreductase (A-specific), EC 1.3.1.9
   4-methyl-trans-pent-2-enoyl-ACP + H+ + NADH -> 4-methyl-pentanoyl-ACP + NAD+  (cytosol)
   Genes: Enhydrobacter_aerosaccus_ATCC_27094__.RAST.CDS.6384 or Enhydrobacter_aerosaccus_ATCC_27094__.RAST.CDS.6548 or Enhydrobacter_aerosaccus_ATCC_27094__.RAST.CDS.3213 or Enhydrobacter_aerosaccus_ATCC_27094__.RAST.CDS.5459
   MetaNetX MNXR27719

110. enoyl-[acyl-carrier-protein] reductase (NADH) (n-C6:0), EC 1.3.1.9
   H+ + NADH + trans-Hex-2-enoyl-[acyl-carrier protein] -> Hexanoyl-ACP (n-C6:0ACP) + NAD+  (cytosol)
   Genes: Enhydrobacter_aerosaccus_ATCC_27094__.RAST.CDS.6384 or Enhydrobacter_aerosaccus_ATCC_27094__.RAST.CDS.6548 or Enhydrobacter_aerosaccus_ATCC_27094__.RAST.CDS.5459 or Enhydrobacter_aerosaccus_ATCC_27094__.RAST.CDS.3213
   MetaNetX MNXR68780

111. enoyl-[acyl-carrier-protein] reductase (NADPH) (n-C6:0), EC 1.3.1.10
   H+ + NADPH + trans-Hex-2-enoyl-[acyl-carrier protein] -> Hexanoyl-ACP (n-C6:0ACP) + NADP+  (cytosol)
   Genes: Enhydrobacter_aerosaccus_ATCC_27094__.RAST.CDS.6270
   MetaNetX MNXR68781

112. 6mthept2eACP[c][e]:nad[c]P+ oxidoreductase (A-specific), EC 1.3.1.10
   6-methyl-trans-hept-2-enoyl-ACP + H+ + NADPH -> 6-methyl-heptanoyl-ACP + NADP+  (cytosol)
   Genes: Enhydrobacter_aerosaccus_ATCC_27094__.RAST.CDS.6270
   MetaNetX MNXR27690

113. 6-methyl-trans-hept-2-enoyl-ACPNAD+ oxidoreductase (A-specific), EC 1.3.1.9
   6-methyl-trans-hept-2-enoyl-ACP + H+ + NADH -> 6-methyl-heptanoyl-ACP + NAD+  (cytosol)
   Genes: Enhydrobacter_aerosaccus_ATCC_27094__.RAST.CDS.3213 or Enhydrobacter_aerosaccus_ATCC_27094__.RAST.CDS.5459 or Enhydrobacter_aerosaccus_ATCC_27094__.RAST.CDS.6548 or Enhydrobacter_aerosaccus_ATCC_27094__.RAST.CDS.6384
   MetaNetX MNXR27720

114. enoyl-[acyl-carrier-protein] reductase (NADH) (n-C8:0), EC 1.3.1.9
   H+ + NADH + trans-Oct-2-enoyl-[acyl-carrier protein] -> NAD+ + Octanoyl-ACP (n-C8:0ACP)  (cytosol)
   Genes: Enhydrobacter_aerosaccus_ATCC_27094__.RAST.CDS.5459 or Enhydrobacter_aerosaccus_ATCC_27094__.RAST.CDS.3213 or Enhydrobacter_aerosaccus_ATCC_27094__.RAST.CDS.6548 or Enhydrobacter_aerosaccus_ATCC_27094__.RAST.CDS.6384
   MetaNetX MNXR68782

115. enoyl-[acyl-carrier-protein] reductase (NADPH) (n-C8:0), EC 1.3.1.10
   H+ + NADPH + trans-Oct-2-enoyl-[acyl-carrier protein] -> NADP+ + Octanoyl-ACP (n-C8:0ACP)  (cytosol)
   Genes: Enhydrobacter_aerosaccus_ATCC_27094__.RAST.CDS.6270
   MetaNetX MNXR68783

116. 8mtnon2eACP[c][e]:nad[c]P+ oxidoreductase (A-specific), EC 1.3.1.10
   8-methyl-trans-non-2-enoyl-ACP + H+ + NADPH -> 8-methyl-nonanoyl-ACP + NADP+  (cytosol)
   Genes: Enhydrobacter_aerosaccus_ATCC_27094__.RAST.CDS.6270
   MetaNetX MNXR27694

117. 8-methyl-trans-non-2-enoyl-ACPNAD+ oxidoreductase (A-specific), EC 1.3.1.9
   8-methyl-trans-non-2-enoyl-ACP + H+ + NADH -> 8-methyl-nonanoyl-ACP + NAD+  (cytosol)
   Genes: Enhydrobacter_aerosaccus_ATCC_27094__.RAST.CDS.6384 or Enhydrobacter_aerosaccus_ATCC_27094__.RAST.CDS.6548 or Enhydrobacter_aerosaccus_ATCC_27094__.RAST.CDS.5459 or Enhydrobacter_aerosaccus_ATCC_27094__.RAST.CDS.3213
   MetaNetX MNXR27721

118. 3-hydroxyacyl-CoA dehydratase (3-hydroxyisobutyryl-CoA), EC 4.2.1.17
   2-Methylprop-2-enoyl-CoA + H2O -> (S)-3-Hydroxyisobutyryl-CoA  (cytosol)
   Genes: Enhydrobacter_aerosaccus_ATCC_27094__.RAST.CDS.196 or (Enhydrobacter_aerosaccus_ATCC_27094__.RAST.CDS.1953 or Enhydrobacter_aerosaccus_ATCC_27094__.RAST.CDS.5753 or Enhydrobacter_aerosaccus_ATCC_27094__.RAST.CDS.2111 or Enhydrobacter_aerosaccus_ATCC_27094__.RAST.CDS.5758 or Enhydrobacter_aerosaccus_ATCC_27094__.RAST.CDS.5066 or Enhydrobacter_aerosaccus_ATCC_27094__.RAST.CDS.5019 or Enhydrobacter_aerosaccus_ATCC_27094__.RAST.CDS.3706 or Enhydrobacter_aerosaccus_ATCC_27094__.RAST.CDS.4245 or Enhydrobacter_aerosaccus_ATCC_27094__.RAST.CDS.3802 or Enhydrobacter_aerosaccus_ATCC_27094__.RAST.CDS.190 or Enhydrobacter_aerosaccus_ATCC_27094__.RAST.CDS.4967 or Enhydrobacter_aerosaccus_ATCC_27094__.RAST.CDS.3122 or Enhydrobacter_aerosaccus_ATCC_27094__.RAST.CDS.5706 or Enhydrobacter_aerosaccus_ATCC_27094__.RAST.CDS.1265 or Enhydrobacter_aerosaccus_ATCC_27094__.RAST.CDS.2329 or Enhydrobacter_aerosaccus_ATCC_27094__.RAST.CDS.987 or Enhydrobacter_aerosaccus_ATCC_27094__.RAST.CDS.88 or Enhydrobacter_aerosaccus_ATCC_27094__.RAST.CDS.2106 or Enhydrobacter_aerosaccus_ATCC_27094__.RAST.CDS.576 or Enhydrobacter_aerosaccus_ATCC_27094__.RAST.CDS.3962 or Enhydrobacter_aerosaccus_ATCC_27094__.RAST.CDS.1956 or Enhydrobacter_aerosaccus_ATCC_27094__.RAST.CDS.2757 or Enhydrobacter_aerosaccus_ATCC_27094__.RAST.CDS.6368 or Enhydrobacter_aerosaccus_ATCC_27094__.RAST.CDS.2346 or Enhydrobacter_aerosaccus_ATCC_27094__.RAST.CDS.5093 or Enhydrobacter_aerosaccus_ATCC_27094__.RAST.CDS.3732 or Enhydrobacter_aerosaccus_ATCC_27094__.RAST.CDS.128 or Enhydrobacter_aerosaccus_ATCC_27094__.RAST.CDS.1264 or Enhydrobacter_aerosaccus_ATCC_27094__.RAST.CDS.4837 or Enhydrobacter_aerosaccus_ATCC_27094__.RAST.CDS.3592 or Enhydrobacter_aerosaccus_ATCC_27094__.RAST.CDS.6357 or Enhydrobacter_aerosaccus_ATCC_27094__.RAST.CDS.3952 or Enhydrobacter_aerosaccus_ATCC_27094__.RAST.CDS.4136)
   MetaNetX MNXR32870

Subsystem: Fatty acid synthesis